Fluorobenzoate degradation in Virgibacillus doumboii
Subsystem of 2697503.3 (emmamglass/ProbioticsAndWomensHealth), a genome-scale metabolic model of Virgibacillus doumboii. It holds 8 reactions and 5 genes.
The model file names no subsystems; reactions are grouped by the subsystem or pathway that their identifiers have in BiGG, VMH, KEGG or MetaCyc, so a group may be only a fragment of its pathway.
The model names genes by KEGG entries, such as bcoh:BC6307_06760. These are probably homologs, not this organism's own genes.

1. 4-fluorobenzoate,NADH:oxygen oxidoreductase (1,2-hydroxylating), EC 1.14.12.10
   4-Fluorobenzoate + NADH + O2 + H+ <=> 4-Fluorocyclohexadiene-cis,cis-1,2-diol-1-carboxylate + NAD  (cytosol)
   Genes: bcoh:BC6307_06760

2. 2-fluorobenzoate,NADH:oxygen oxidoreductase (1,2-hydroxylating), EC 1.14.12.10
   2-Fluorobenzoate + NADH + O2 + H+ <=> 2-Fluorocyclohexadiene-cis,cis-1,2-diol-1-carboxylate + NAD  (cytosol)
   Genes: bcoh:BC6307_06760

3. 3-fluorobenzoate,NADH:oxygen oxidoreductase (1,2-hydroxylating), EC 1.14.12.10
   3-Fluorobenzoate + NADH + O2 + H+ <=> 3-Fluorocyclohexadiene-cis,cis-1,2-diol-1-carboxylate + NAD  (cytosol)
   Genes: bcoh:BC6307_06760

4. 2-fluorobenzoate,NADH:oxygen oxidoreductase (1,2-hydroxylating), EC 1.14.12.10
   NADH + O2 + H+ + 2-Fluorobenzoate <=> 6-Fluorocyclohexadiene-cis,cis-1,2-diol-1-carboxylate + NAD  (cytosol)
   Genes: bcoh:BC6307_06760

5. 3-fluorobenzoate,NADH:oxygen oxidoreductase (1,2-hydroxylating), EC 1.14.12.10
   NADH + O2 + H+ + 3-Fluorobenzoate <=> 5-Fluorocyclohexadiene-cis,cis-1,2-diol-1-carboxylate + NAD  (cytosol)
   Genes: bcoh:BC6307_06760

6. 5-fluoromuconolactone lactonohydrolase, EC 3.1.1.45
   5-Fluoromuconolactone + H2O <=> F- + 2 H+ + Maleylacetate  (cytosol)
   Genes: llu:AKJ09_01258 or ruk:A4V00_10290 or mma:MM_2426

7. 4-fluoromuconolactone lactonohydrolase, EC 3.1.1.45
   4-Fluoromuconolactone + H2O <=> 2 H+ + F- + Maleylacetate  (cytosol)
   Genes: llu:AKJ09_01258 or ruk:A4V00_10290 or mma:MM_2426

8. 4-fluoromuconolactone lyase (decyclizing), EC 5.5.1.1
   4-Fluoromuconolactone => 3-Fluoro-cis,cis-muconate + H+  (cytosol)
   Genes: pdx:Psed_3094

Genes: bcoh:BC6307_06760, llu:AKJ09_01258, ruk:A4V00_10290, mma:MM_2426, pdx:Psed_3094